L-leucine biosynthesis in Billgrantia pellis

Class: Amino-acid biosynthesis. Proteins placed by automatic annotation (unreviewed entries).

Sub-pathway: L-leucine from 3-methyl-2-oxobutanoate
Step 1 of 4: 2-isopropylmalate synthase (EC 2.3.3.13). Genes: leuA (F0A17_06415, A0A7V7KGQ7)
  3-methyl-2-oxobutanoate + acetyl-CoA + H2O = (2S)-2-isopropylmalate + CoA + H(+) [RHEA:21524]
Step 2 of 4: 3-isopropylmalate dehydratase (EC 4.2.1.33). Genes: leuC (F0A17_08350, A0A7V7G0H4), leuD (F0A17_08355, A0A7V7G0L6), leuD (F0A17_01540, A0A7V7G2I0), leuC (F0A17_01535, A0A7V7G606)
  (2R,3S)-3-isopropylmalate = (2S)-2-isopropylmalate [RHEA:32287]
Step 3 of 4: 3-isopropylmalate dehydrogenase (EC 1.1.1.85). Genes: leuB (F0A17_01545, A0A7V7G2H7)
  (2R,3S)-3-isopropylmalate + NAD(+) = 4-methyl-2-oxopentanoate + CO2 + NADH [RHEA:32271]
Step 4 of 4: branched-chain-amino-acid transaminase (EC 2.6.1.42). Genes: F0A17_09625 (A0A7V7G4G0)
  L-leucine + 2-oxoglutarate = 4-methyl-2-oxopentanoate + L-glutamate [RHEA:18321]
  L-isoleucine + 2-oxoglutarate = (S)-3-methyl-2-oxopentanoate + L-glutamate [RHEA:24801]
  L-valine + 2-oxoglutarate = 3-methyl-2-oxobutanoate + L-glutamate [RHEA:24813]
Step 4 of 4: branched-chain-amino-acid transaminase (EC 2.6.1.42). Genes: ilvE (F0A17_05200, A0A7V7G1R5)
  L-isoleucine + 2-oxoglutarate = (S)-3-methyl-2-oxopentanoate + L-glutamate [RHEA:24801]
  L-valine + 2-oxoglutarate = 3-methyl-2-oxobutanoate + L-glutamate [RHEA:24813]
  L-leucine + 2-oxoglutarate = 4-methyl-2-oxopentanoate + L-glutamate [RHEA:18321]
